Vitamin B6 metabolism - Priestia aryabhattai
KEGG pathway parh00750
Organism: Priestia aryabhattai (Prokaryotes > Bacteria > Bacilli > Priestia)
The steps and any description are KEGG's general ones. This genome's genes are matched to them by orthology.
Only part of this genome's gene assignments is listed here.
Class: Metabolism > Metabolism of cofactors and vitamins

Pyridoxal phosphate biosynthesis, erythrose-4P => pyridoxal-P (module M00124, complete in this genome):
1. D-Erythrose 4-phosphate <=> 4-Phospho-D-erythronate. D-Erythrose 4-phosphate + NAD+ + H2O <=> 4-Phospho-D-erythronate + NADH + H+ (R01825, EC 1.2.1.72). Catalysed by D-erythrose 4-phosphate dehydrogenase: epd (I5S86_03400).
2. 4-Phospho-D-erythronate <=> 2-Oxo-3-hydroxy-4-phosphobutanoate. 4-Phospho-D-erythronate + NAD+ <=> 2-Oxo-3-hydroxy-4-phosphobutanoate + NADH + H+ (R04210, EC 1.1.1.290). Catalysed by erythronate-4-phosphate dehydrogenase: pdxB (I5S86_09080).
3. 2-Oxo-3-hydroxy-4-phosphobutanoate <=> O-Phospho-4-hydroxy-L-threonine. O-Phospho-4-hydroxy-L-threonine + 2-Oxoglutarate <=> 2-Oxo-3-hydroxy-4-phosphobutanoate + L-Glutamate (R05085, EC 2.6.1.52). Catalysed by phosphoserine aminotransferase: serC (I5S86_07700).
4. O-Phospho-4-hydroxy-L-threonine => 2-Amino-3-oxo-4-phosphonooxybutyrate. O-Phospho-4-hydroxy-L-threonine + NAD+ <=> 2-Amino-3-oxo-4-phosphonooxybutyrate + NADH + H+ (R05681, EC 1.1.1.262). Catalysed by 4-hydroxythreonine-4-phosphate dehydrogenase: pdxA (I5S86_26790).
5. 2-Amino-3-oxo-4-phosphonooxybutyrate => 3-Amino-2-oxopropyl phosphate. 2-Amino-3-oxo-4-phosphonooxybutyrate <=> 3-Amino-2-oxopropyl phosphate + CO2 (R07406, EC 1.1.1.262). Catalysed by 4-hydroxythreonine-4-phosphate dehydrogenase: pdxA.
6. 3-Amino-2-oxopropyl phosphate => Pyridoxine phosphate. 3-Amino-2-oxopropyl phosphate + 1-Deoxy-D-xylulose 5-phosphate <=> Pyridoxine phosphate + Orthophosphate + 2 H2O (R05838, EC 2.6.99.2). Catalysed by pyridoxine 5-phosphate synthase: pdxJ (I5S86_06425).
7. Pyridoxine phosphate => Pyridoxal phosphate. Pyridoxine phosphate + Oxygen <=> Hydrogen peroxide + Pyridoxal phosphate (R00278, EC 1.4.3.5). Catalysed by pyridoxamine 5'-phosphate oxidase: pdxH (I5S86_06795).

Further reactions:
* Pyridoxal => Pyridoxal phosphate. ATP + Pyridoxal <=> ADP + Pyridoxal phosphate (R00174, EC 2.7.1.35). Catalysed by pyridoxine kinase: pdxY (I5S86_00420).
* Pyridoxine <=> Pyridoxal. Pyridoxine + Oxygen <=> Pyridoxal + Hydrogen peroxide (R01711, EC 1.4.3.5). Catalysed by pyridoxamine 5'-phosphate oxidase: pdxH.
* Pyridoxine => Pyridoxine phosphate. ATP + Pyridoxine <=> ADP + Pyridoxine phosphate (R01909, EC 2.7.1.35). Catalysed by pyridoxine kinase: pdxY.
* Pyridoxamine phosphate => Pyridoxal phosphate. Pyridoxamine phosphate + H2O + Oxygen <=> Pyridoxal phosphate + Ammonia + Hydrogen peroxide (R00277, EC 1.4.3.5). Catalysed by pyridoxamine 5'-phosphate oxidase: pdxH.
* Pyridoxamine <=> Pyridoxal. Pyridoxamine + H2O + Oxygen <=> Pyridoxal + Ammonia + Hydrogen peroxide (R01710, EC 1.4.3.5). Catalysed by pyridoxamine 5'-phosphate oxidase: pdxH.
* Pyridoxamine => Pyridoxamine phosphate. ATP + Pyridoxamine <=> ADP + Pyridoxamine phosphate (R02493, EC 2.7.1.35). Catalysed by pyridoxine kinase: pdxY.

Modules complete in this genome:
* Pyridoxal phosphate biosynthesis, erythrose-4P => pyridoxal-P (M00124)
